Pathway: Glycine, serine and threonine metabolism - Bos indicus (zebu cattle)
KEGG pathway biu00260
Organism: Bos indicus (zebu cattle) (Eukaryotes > Animals > Mammals > Artiodactyla)
Projected from a reference pathway through KEGG orthologs, so not all of it need apply to this organism.
Class: Metabolism > Amino acid metabolism

Serine is derived from 3-phospho-D-glycerate, an intermediate of glycolysis, and glycine is derived from serine. Threonine is an essential amino acid, which animals cannot synthesize. In bacteria and plants, threonine is derived from aspartate.

[Serine biosynthesis, glycerate-3P => serine (module M00020, complete in this genome)]
Step 1: 3-Phospho-D-glycerate <=> 3-Phosphonooxypyruvate. 3-Phospho-D-glycerate + NAD+ <=> 3-Phosphonooxypyruvate + NADH + H+ (R01513, EC 1.1.1.95). Catalysed by D-3-phosphoglycerate dehydrogenase / 2-oxoglutarate reductase: PHGDH (109555856).
Step 2: 3-Phosphonooxypyruvate <=> O-Phospho-L-serine. O-Phospho-L-serine + 2-Oxoglutarate <=> 3-Phosphonooxypyruvate + L-Glutamate (R04173, EC 2.6.1.52). Catalysed by phosphoserine aminotransferase: PSAT1 (109562981).
Step 3: O-Phospho-L-serine => L-Serine. O-Phospho-L-serine + H2O <=> L-Serine + Orthophosphate (R00582, EC 3.1.3.3). Catalysed by phosphoserine phosphatase: PSPH (109578250).

[Betaine biosynthesis, choline => betaine (module M00555, complete in this genome)]
Step 1: Choline => Betaine aldehyde. Choline + Acceptor <=> Betaine aldehyde + Reduced acceptor (R01025, EC 1.1.99.1). Catalysed by choline dehydrogenase: CHDH (109576192).
Step 2: Betaine aldehyde => Betaine. Betaine aldehyde + NAD+ + H2O <=> Betaine + NADH + 2 H+ (R02565, EC 1.2.1.8). Catalysed by aldehyde dehydrogenase family 7 member A1: ALDH7A1 (109561847). Alternatively: Betaine aldehyde + NADP+ + H2O <=> Betaine + NADPH + 2 H+ (R02566, EC 1.2.1.8). Catalysed by aldehyde dehydrogenase family 7 member A1: ALDH7A1.

[Glycine cleavage system (module M00621, complete in this genome)]
Step 1: Glycine + Lipoylprotein <=> [Protein]-S8-aminomethyldihydrolipoyllysine + CO2 (R03425, EC 1.4.4.2). Catalysed by glycine cleavage system P protein (glycine dehydrogenase): GLDC (109562891).
Step 2: [Protein]-S8-aminomethyldihydrolipoyllysine + Tetrahydrofolate <=> Dihydrolipoylprotein + 5,10-Methylenetetrahydrofolate + Ammonia (R04125, EC 2.1.2.10). Catalysed by glycine cleavage system T protein (aminomethyltransferase): AMT (109576238).
Step 3: Dihydrolipoylprotein => Lipoylprotein. Dihydrolipoylprotein + NAD+ <=> Lipoylprotein + NADH + H+ (R03815, EC 1.8.1.4). Catalysed by dihydrolipoyl dehydrogenase: DLD (109557392).
Step 4: From the substrate of step 2: Glycine + Tetrahydrofolate => Ammonia + 5,10-Methylenetetrahydrofolate. Glycine + Tetrahydrofolate + NAD+ <=> 5,10-Methylenetetrahydrofolate + Ammonia + CO2 + NADH + H+ (R01221, EC 1.4.1.27). Catalysed by glycine cleavage system P protein (glycine dehydrogenase): GLDC; dihydrolipoyl dehydrogenase: DLD; glycine cleavage system T protein (aminomethyltransferase): AMT; glycine cleavage system H protein: 109570094, GCSH (109572701).

[Betaine metabolism, animals, betaine => glycine (module M00974, complete in this genome)]
Step 1: Betaine => N,N-Dimethylglycine. Betaine + L-Homocysteine <=> N,N-Dimethylglycine + L-Methionine (R02821, EC 2.1.1.5). Catalysed by betaine-homocysteine S-methyltransferase: BHMT (109564665).
Step 2: N,N-Dimethylglycine => Sarcosine. N,N-Dimethylglycine + Tetrahydrofolate + Electron-transferring flavoprotein <=> Sarcosine + 5,10-Methylenetetrahydrofolate + Reduced electron-transferring flavoprotein (R01565, EC 1.5.8.4). Catalysed by dimethylglycine dehydrogenase: DMGDH (109564663).
Step 3: Sarcosine => Glycine. Sarcosine + Tetrahydrofolate + Electron-transferring flavoprotein <=> Glycine + 5,10-Methylenetetrahydrofolate + Reduced electron-transferring flavoprotein (R00611, EC 1.5.8.3). Catalysed by sarcosine dehydrogenase: SARDH (109566616).

[Cysteine biosynthesis, homocysteine + serine => cysteine (module M00338, complete in this genome)]
Step 1: L-Serine + L-Homocysteine => L-Cystathionine. L-Serine + L-Homocysteine <=> L-Cystathionine + H2O (R01290, EC 4.2.1.22). Catalysed by cystathionine beta-synthase: CBS (109560704).
Step 2: L-Cystathionine <=> L-Cysteine. L-Cystathionine + H2O <=> L-Cysteine + Ammonia + 2-Oxobutanoate (R01001, EC 4.4.1.1). Catalysed by cystathionine gamma-lyase: CTH (109556843), 109561076.

[Creatine pathway (module M00047, complete in this genome)]
Step 1: L-Arginine => Guanidinoacetate. L-Arginine + Glycine <=> L-Ornithine + Guanidinoacetate (R00565, EC 2.1.4.1). Catalysed by glycine amidinotransferase: GATM (109565164).
Step 2: Guanidinoacetate => Creatine. S-Adenosyl-L-methionine + Guanidinoacetate <=> S-Adenosyl-L-homocysteine + Creatine (R01883, EC 2.1.1.2). Catalysed by guanidinoacetate N-methyltransferase: GAMT (109561988).
Step 3: Creatine => Phosphocreatine. ATP + Creatine <=> ADP + Phosphocreatine (R01881, EC 2.7.3.2). Catalysed by creatine kinase: CKMT2 (109562291), CKB (109575249), CKMT1A (109575727); creatine kinase M-type: CKM (109572476).
Step 4: Phosphocreatine => Creatinine. Phosphocreatine <=> Creatinine + Orthophosphate (R07420). Non-enzymatic.

[Further reactions]
* Sarcosine => Glycine. Sarcosine + H2O + Oxygen <=> Glycine + Formaldehyde + Hydrogen peroxide (R00610, EC 1.5.3.1). Catalysed by sarcosine oxidase / L-pipecolate oxidase: PIPOX (109574374).
* Glycine <=> L-Serine. 5,10-Methylenetetrahydrofolate + Glycine + H2O <=> Tetrahydrofolate + L-Serine (R00945, EC 2.1.2.1). Catalysed by glycine hydroxymethyltransferase: SHMT2 (109559331), SHMT1 (109573578).
* L-Serine => Pyruvate. L-Serine <=> Pyruvate + Ammonia (R00220, EC 4.3.1.17, 4.3.1.19). Catalysed by L-serine/L-threonine ammonia-lyase: SDSL (109571565), SDS (109571500).
* L-Threonine <=> Glycine. L-Threonine <=> Glycine + Acetaldehyde (R00751, EC 4.1.2.48). Catalysed by threonine aldolase: 109574286.
* Glycine => Glyoxylate. Glycine + H2O + Oxygen <=> Glyoxylate + Ammonia + Hydrogen peroxide (R00366, EC 1.4.3.3). Catalysed by D-amino-acid oxidase: DAO (109571467).
* Glycine <=> Sarcosine. S-Adenosyl-L-methionine + Glycine <=> S-Adenosyl-L-homocysteine + Sarcosine (R00367, EC 2.1.1.20). Catalysed by glycine N-methyltransferase: GNMT (109577223).
* Glycine <=> L-2-Amino-3-oxobutanoic acid. Acetyl-CoA + Glycine <=> CoA + L-2-Amino-3-oxobutanoic acid (R00371, EC 2.3.1.29). Catalysed by glycine C-acetyltransferase: GCAT (109559798).
* Aminoacetone => Methylglyoxal. Aminoacetone + H2O + Oxygen <=> Methylglyoxal + Ammonia + Hydrogen peroxide (R02529, EC 1.4.3.21, 1.4.3.4). Catalysed by monoamine oxidase: MAOA (109555289), MAOB (109555337); primary-amine oxidase: 109573311, 109573140, 109573609, 109573610, AOC3 (109573612), AOC2 (109573624).
* Glycine <=> Glyoxylate. Glycine + 2-Oxoglutarate <=> Glyoxylate + L-Glutamate (R00372, EC 2.6.1.44). Catalysed by alanine-glyoxylate transaminase / (R)-3-amino-2-methylpropionate-pyruvate transaminase: AGXT2 (109575007); alanine-glyoxylate transaminase / serine-glyoxylate transaminase / serine-pyruvate transaminase: AGXT (109556593).
* Glycine => 5-Aminolevulinate. Succinyl-CoA + Glycine <=> 5-Aminolevulinate + CoA + CO2 (R00830, EC 2.3.1.37). Catalysed by 5-aminolevulinate synthase: ALAS1 (109576290), ALAS2 (109555549).
* Glycine <=> L-Allothreonine. L-Allothreonine <=> Glycine + Acetaldehyde (R06171, EC 4.1.2.48). Catalysed by threonine aldolase: 109574286.
* L-Threonine => 2-Oxobutanoate. L-Threonine <=> 2-Oxobutanoate + Ammonia (R00996, EC 4.3.1.19). Catalysed by L-serine/L-threonine ammonia-lyase: SDSL, SDS.
* L-Threonine => L-2-Amino-3-oxobutanoic acid. L-Threonine + NAD+ <=> L-2-Amino-3-oxobutanoic acid + NADH + H+ (R01465, EC 1.1.1.103). Catalysed by threonine 3-dehydrogenase: 109562783.
* L-Serine <=> Hydroxypyruvate. L-Serine + Pyruvate <=> Hydroxypyruvate + L-Alanine (R00585, EC 2.6.1.51). Catalysed by alanine-glyoxylate transaminase / serine-glyoxylate transaminase / serine-pyruvate transaminase: AGXT.
* L-Serine <=> Glycine. L-Serine + Glyoxylate <=> Hydroxypyruvate + Glycine (R00588, EC 2.6.1.45). Catalysed by alanine-glyoxylate transaminase / serine-glyoxylate transaminase / serine-pyruvate transaminase: AGXT.
* L-Serine <=> D-Serine (R00589, EC 5.1.1.18). Catalysed by serine racemase: SRR (109573620).
* L-Serine => L-Cysteine. L-Serine + Hydrogen sulfide <=> L-Cysteine + H2O (R00891, EC 4.2.1.22). Catalysed by cystathionine beta-synthase: CBS.
* D-Glycerate <=> Hydroxypyruvate. D-Glycerate + NAD+ <=> Hydroxypyruvate + NADH + H+ (R01388, EC 1.1.1.81). Catalysed by glyoxylate/hydroxypyruvate reductase: GRHPR (109563042).
* D-Glycerate <=> Hydroxypyruvate. D-Glycerate + NADP+ <=> Hydroxypyruvate + NADPH + H+ (R01392, EC 1.1.1.79, 1.1.1.81). Catalysed by glyoxylate/hydroxypyruvate reductase: GRHPR.
* D-Glycerate => 2-Phospho-D-glycerate. D-Glycerate + ATP <=> 2-Phospho-D-glycerate + ADP (R08572, EC 2.7.1.165). Catalysed by glycerate 2-kinase: GLYCTK (109576406).
* 2-Phospho-D-glycerate <=> 3-Phospho-D-glycerate (R01518, EC 5.4.2.11). Catalysed by 2,3-bisphosphoglycerate-dependent phosphoglycerate mutase: PGAM1 (109553097), PGAM2 (109576180), 109562951; bisphosphoglycerate/phosphoglycerate mutase: BPGM (109557654).

[Compounds on the reference map, across all species]
CO2; Ammonia; Pyruvate; Glycine; Glyoxylate; L-Aspartate; L-Serine; L-Tryptophan; L-Cysteine; Tetrahydrofolate; 2-Oxobutanoate; Choline; 5,10-Methylenetetrahydrofolate; Hydroxypyruvate; L-Threonine; 3-Phospho-D-glycerate; Sarcosine; D-Glycerate; L-Homoserine; Creatine; 5-Aminolevulinate; L-Aspartate 4-semialdehyde; Methylglyoxal; Betaine aldehyde; Guanidinoacetate; 2-Phospho-D-glycerate; Betaine; D-Serine; 1,3-Diaminopropane; O-Phospho-L-serine; N,N-Dimethylglycine; O-Phospho-L-homoserine; [Protein]-S8-aminomethyldihydrolipoyllysine; Aminoacetone; Lipoylprotein; L-Cystathionine; Phosphatidylserine; Dihydrolipoylprotein; 4-Phospho-L-aspartate; (R)-1-Aminopropan-2-ol; 3-Phosphonooxypyruvate; L-2,4-Diaminobutanoate; L-2-Amino-3-oxobutanoic acid; L-Allothreonine; Ectoine; N(gamma)-Acetyldiaminobutyrate; 5-Hydroxyectoine; N(alpha)-Acetyl-L-2,4-diaminobutyrate

[Modules complete in this genome]
* Serine biosynthesis, glycerate-3P => serine (M00020)
* Cysteine biosynthesis, homocysteine + serine => cysteine (M00338)
* Creatine pathway (M00047)
* Betaine biosynthesis, choline => betaine (M00555)
* Glycine cleavage system (M00621)
* Betaine metabolism, animals, betaine => glycine (M00974)

[Related pathways]
* Glycolysis / Gluconeogenesis; Citrate cycle (TCA cycle); Purine metabolism; Alanine, aspartate and glutamate metabolism; Cysteine and methionine metabolism; Valine, leucine and isoleucine biosynthesis; Arginine and proline metabolism; D-Amino acid metabolism; Glycerophospholipid metabolism; Sphingolipid metabolism; Pyruvate metabolism; Glyoxylate and dicarboxylate metabolism; Propanoate metabolism; Porphyrin metabolism; Sulfur metabolism
